DUMP biosynthesis in Zhongshania aliphaticivorans

Class: Pyrimidine metabolism. Proteins placed by automatic annotation (unreviewed entries).

Sub-pathway: dUMP from dCTP (dUTP route)
Step 1 of 2: dCTP deaminase (EC 3.5.4.13). Genes: dcd (IHBHHGIJ_00605, A0A5S9N4I2)
  dCTP + H2O + H(+) = dUTP + NH4(+) [RHEA:22680]
